Sulfoquinovose metabolism - Alicyclobacillus fastidiosus
KEGG pathway afas00566
Organism: Alicyclobacillus fastidiosus (Prokaryotes > Bacteria > Bacilli > Alicyclobacillus)
The steps and any description are KEGG's general ones. This genome's genes are matched to them by orthology.

Sulfoquinovosyldiacylglycerol (SQDG) biosynthesis, glucose-1P => SQDG (module M01048, partly present):
Step 1: D-Glucose 1-phosphate => UDP-glucose. Reaction R00289. No gene is listed for this step.
Step 2: UDP-glucose => UDP-6-sulfoquinovose. UDP-glucose + Sulfite <=> UDP-6-sulfoquinovose + H2O (R05775, EC 3.13.1.1). Catalysed by UDP-sulfoquinovose synthase: NZD89_19865.
Step 3: UDP-6-sulfoquinovose + 1,2-Diacyl-sn-glycerol => Sulfoquinovosyldiacylglycerol. UDP-6-sulfoquinovose + 1,2-Diacyl-sn-glycerol <=> Sulfoquinovosyldiacylglycerol + UDP (R06867). Catalysed by sulfoquinovosyltransferase: NZD89_18885.

Further reactions:
* (2R)-3-Sulfolactate <=> 3-Sulfopyruvate. (2R)-3-Sulfolactate + NAD+ <=> 3-Sulfopyruvate + NADH + H+ (R07136, EC 1.1.1.37). Catalysed by malate dehydrogenase: mdh (NZD89_05575), NZD89_10055.
